Organism: Bathymodiolus thermophilus thioautotrophic gill symbiont EPR9N, genome GCF_003711265.1 (Gammaproteobacteria); 6 of 11 orthologous groups of one pathway present.

- ThiC, 4-amino-2-methyl-5-hydroxymethylpyrimidine (HMP) synthase ThiC (COG0422; EC 4.1.99.17): MS2017_RS07100 (WP_071564806.1, 611 aa)
  5-amino-1-(5-phospho-beta-D-ribosyl)imidazole + S-adenosyl-L-methionine = 4-amino-2-methyl-5-(phosphooxymethyl)pyrimidine + CO + 5'-deoxyadenosine + formate + L-methionine + 3 H(+)
- ThiD, Hydroxymethylpyrimidine/phosphomethylpyrimidine kinase (COG0351; EC 2.7.1.49;EC 2.7.4.7): MS2017_RS01290 (WP_122951008.1, 259 aa)
  4-amino-5-hydroxymethyl-2-methylpyrimidine + ATP = 4-amino-2-methyl-5-(phosphooxymethyl)pyrimidine + ADP + H(+); 4-amino-2-methyl-5-(phosphooxymethyl)pyrimidine + ATP = 4-amino-2-methyl-5-(diphosphooxymethyl)pyrimidine + ADP
- ThiS, Sulfur carrier protein ThiS (COG2104): MS2017_RS08745 (WP_071564725.1, 66 aa)
- ThiE, Thiamine monophosphate synthase (COG0352; EC 2.5.1.3): MS2017_RS00780 (WP_122950944.1, 307 aa), MS2017_RS10220 (WP_071565138.1, 196 aa)
  (1) 2-[(2R,5Z)-2-carboxy-4-methylthiazol-5(2H)-ylidene]ethyl phosphate + 4-amino-2-methyl-5-(diphosphooxymethyl)pyrimidine + 2 H(+) = thiamine phosphate + CO2 + diphosphate. (2) 2-(2-carboxy-4-methylthiazol-5-yl)ethyl phosphate + 4-amino-2-methyl-5-(diphosphooxymethyl)pyrimidine + 2 H(+) = thiamine phosphate + CO2 + diphosphate. (3) 4-methyl-5-(2-phosphooxyethyl)-thiazole + 4-amino-2-methyl-5-(diphosphooxymethyl)pyrimidine + H(+) = thiamine phosphate + diphosphate
- ThiG, Thiazole synthase ThiGH, ThiG subunit (COG2022; EC 2.8.1.10): MS2017_RS08420 (WP_071563839.1, 259 aa)
  [ThiS sulfur-carrier protein]-C-terminal-Gly-aminoethanethioate + 2-iminoacetate + 1-deoxy-D-xylulose 5-phosphate = [ThiS sulfur-carrier protein]-C-terminal Gly-Gly + 2-[(2R,5Z)-2-carboxy-4-methylthiazol-5(2H)-ylidene]ethyl phosphate + 2 H2O + H(+)
- ThiL, Thiamine monophosphate kinase (COG0611; EC 2.7.4.16): MS2017_RS06965 (WP_122951738.1, 308 aa)
  thiamine phosphate + ATP = thiamine diphosphate + ADP
Not found in this genome: ThiI (COG0301), ThiH (COG1060), ThiM (COG2145), ThiN (COG1564), ThiR (COG1992)

Pathway or system: Thiamine biosynthesis.
